Seed development

Organism: Malus domestica
Source: Plant Reactome R-MDO-9623902; GO: seed development (GO:0048316)

Inferred computationally, by protein orthology, from the curated rice pathway; names of forms and residue numbers follow that pathway's proteins.

Part of: Reproductive structure development
Child pathways:
- Regulatory network of nutrient accumulation
- Regulation of seed size

Participating genes (sub-pathways included) (169): ARF3, ARF4, AUX/IAA7.1, GBSSIb, IAA11, IAA24, IAA4, LOC103400120, LOC103401608, LOC103401869, LOC103401960, LOC103402598, LOC103402956, LOC103403116, LOC103403117, LOC103403380, LOC103403711, LOC103404145, LOC103404909, LOC103405139, LOC103405902, LOC103408484, LOC103410048, LOC103410084, LOC103410573, LOC103410939, LOC103411497, LOC103411653, LOC103411777, LOC103414783, LOC103415097, LOC103415254, LOC103419028, LOC103419276, LOC103419284, LOC103419711, LOC103420788, LOC103420869, LOC103421031, LOC103422932, LOC103423582, LOC103424236, LOC103425705, LOC103426468, LOC103427878, LOC103428091, LOC103428162, LOC103429037, LOC103430692, LOC103431559, LOC103431771, LOC103432099, LOC103432494, LOC103433022, LOC103433893, LOC103434190, LOC103434343, LOC103434344, LOC103434391, LOC103435229, LOC103435388, LOC103435680, LOC103435725, LOC103435765, LOC103436065, LOC103437483, LOC103437777, LOC103439907, LOC103440004, LOC103440203, LOC103440384, LOC103440434, LOC103440513, LOC103442093, LOC103442169, LOC103443655, LOC103443865, LOC103443962, LOC103444443, LOC103445255, LOC103446058, LOC103446386, LOC103447007, LOC103448115, LOC103448413, LOC103448461, LOC103448474, LOC103448795, LOC103449035, LOC103449113, LOC103449655, LOC103449803, LOC103449872, LOC103450052, LOC103450396, LOC103450465, LOC103450883, LOC103451341, LOC103451436, LOC103451899, LOC103452092, LOC103452851, LOC103453087, LOC103453547, LOC103454268, LOC103454831, LOC103454892, LOC103455451, LOC103455629, LOC114819144, LOC114820093, LOC114820117, LOC114820575, LOC114820666, LOC114820749, LOC114821340, LOC114821688, LOC114822349, LOC114822542, LOC114824004, LOC114826430, LOC114826596, LOC114826978, LOC114827581, LOC139188433, MD02G0047800, MD03G0099400, MD03G0171700, MD03G0220000, MD03G0224400, MD04G0000200, MD04G0176800, MD04G0193700, MD05G0260400, MD05G0262900, MD05G0286900, MD05G0290900, MD06G0015900, MD06G0023500, MD06G0054300, MD06G0097700, MD06G0170500, MD07G0077900, MD07G0143600, MD08G0128100, MD08G0156400, MD08G0206500, MD10G0111200, MD10G0153900, MD10G0177400, MD10G0265800, MD10G0273900, MD11G0242600, MD12G0093300, MD12G0202600, MD13G0097600, MD13G0179900, MD15G0112900, MD15G0167900, MD15G0321400, MD16G0164600, MD16G0196400, MD17G0091000, MD17G0106600, MD17G0114900, MD17G0201300, PIN10, PIN7, SPL4